A KEGG organism pathway
Organism: Halobacteriovorax sp. BALOs_7 (Prokaryotes > Bacteria > Bdellovibrionota > Halobacteriovorax)
Projected from a reference pathway through KEGG orthologs, so not all of it need apply to this organism.

Reaction sequence 1 (genes listed for only part of it):
(1) Tetrahydrofolate <=> 5,10-Methylenetetrahydrofolate. 5,10-Methylenetetrahydrofolate + Glycine + H2O <=> Tetrahydrofolate + L-Serine (R00945, EC 2.1.2.1). Catalysed by glycine hydroxymethyltransferase: glyA (BALOs_0474).
(2) 5,10-Methylenetetrahydrofolate <=> 5,10-Methenyltetrahydrofolate. 5,10-Methylenetetrahydrofolate + NADP+ <=> 5,10-Methenyltetrahydrofolate + NADPH (R01220, EC 1.5.1.5). Catalysed by methylenetetrahydrofolate dehydrogenase (NADP+) / methenyltetrahydrofolate cyclohydrolase: folD (BALOs_2940).
(3) 5,10-Methenyltetrahydrofolate <=> 10-Formyltetrahydrofolate. 5,10-Methenyltetrahydrofolate + H2O <=> 10-Formyltetrahydrofolate + H+ (R01655, EC 3.5.4.9). Catalysed by methylenetetrahydrofolate dehydrogenase (NADP+) / methenyltetrahydrofolate cyclohydrolase: folD.
(4) 10-Formyltetrahydrofolate <=> Tetrahydrofolate. Reaction R00943. No gene is listed for this step.

Further reactions:
* 5-Methyltetrahydrofolate <=> Tetrahydrofolate. 5-Methyltetrahydrofolate + L-Homocysteine <=> Tetrahydrofolate + L-Methionine (R00946, EC 2.1.1.13). Catalysed by 5-methyltetrahydrofolate--homocysteine methyltransferase: metH (BALOs_0326).
* Tetrahydrofolate <=> 5,10-Methylenetetrahydrofolate. [Protein]-S8-aminomethyldihydrolipoyllysine + Tetrahydrofolate <=> Dihydrolipoylprotein + 5,10-Methylenetetrahydrofolate + Ammonia (R04125, EC 2.1.2.10). Catalysed by glycine cleavage system T protein (aminomethyltransferase): gcvT (BALOs_2941).
* 5,10-Methylenetetrahydrofolate <=> Dihydrofolate. dUMP + 5,10-Methylenetetrahydrofolate <=> Dihydrofolate + dTMP (R02101, EC 2.1.1.45). Catalysed by thymidylate synthase: thyA (BALOs_1516).
* Dihydrofolate <=> Tetrahydrofolate. Tetrahydrofolate + NAD+ <=> Dihydrofolate + NADH + H+ (R00936, EC 1.5.1.3). Catalysed by dihydrofolate reductase: folA (BALOs_1517).
* Dihydrofolate <=> Tetrahydrofolate. Tetrahydrofolate + NADP+ <=> Dihydrofolate + NADPH + H+ (R00939, EC 1.5.1.3). Catalysed by dihydrofolate reductase: folA.
* 5,10-Methylenetetrahydrofolate => 5-Methyltetrahydrofolate. 5-Methyltetrahydrofolate + NAD+ <=> 5,10-Methylenetetrahydrofolate + NADH + H+ (R07168, EC 1.5.1.54). Catalysed by methylenetetrahydrofolate reductase (NADH): metF (BALOs_0327).
* 5,10-Methenyltetrahydrofolate => Folinic acid. Folinic acid <=> 5,10-Methenyltetrahydrofolate + H2O (R02300, EC 2.1.2.10). Catalysed by glycine cleavage system T protein (aminomethyltransferase): gcvT.
* Folinic acid => 5,10-Methenyltetrahydrofolate. ATP + Folinic acid + H+ <=> ADP + Orthophosphate + 5,10-Methenyltetrahydrofolate (R02301, EC 6.3.3.2). Catalysed by 5-formyltetrahydrofolate cyclo-ligase: BALOs_2834.
* 10-Formyltetrahydrofolate => Tetrahydrofolate. L-Methionyl-tRNA + 10-Formyltetrahydrofolate <=> Tetrahydrofolate + N-Formylmethionyl-tRNA (R03940, EC 2.1.2.9). Catalysed by methionyl-tRNA formyltransferase: BALOs_3019.
* Folate => Tetrahydrofolate. Tetrahydrofolate + 2 NAD+ <=> Folate + 2 NADH + 2 H+ (R00937, EC 1.5.1.3). Catalysed by dihydrofolate reductase: folA.
* Folate => Tetrahydrofolate. Tetrahydrofolate + 2 NADP+ <=> Folate + 2 NADPH + 2 H+ (R00940, EC 1.5.1.3). Catalysed by dihydrofolate reductase: folA.
* Folate <=> Dihydrofolate. Dihydrofolate + NAD+ <=> Folate + NADH + H+ (R02235, EC 1.5.1.3). Catalysed by dihydrofolate reductase: folA.
* Folate <=> Dihydrofolate. Dihydrofolate + NADP+ <=> Folate + NADPH + H+ (R02236, EC 1.5.1.3). Catalysed by dihydrofolate reductase: folA.

This pathway is One carbon pool by folate - Halobacteriovorax sp. BALOs_7.
KEGG pathway hax00670
Class: Metabolism > Metabolism of cofactors and vitamins

Modules complete in this genome:
* Methionine degradation (M00035)
* Cysteine biosynthesis, homocysteine + serine => cysteine (M00338)
* Glycine cleavage system (M00621)
